Organism: Winogradskyella aurantia. Proteins placed by automatic annotation (unreviewed entries).

Member: D-alanine--D-alanine ligase (EC 6.3.2.4). Genes: ddl (CA834_06395, A0A265UUV2)
  2 D-alanine + ATP = D-alanyl-D-alanine + ADP + phosphate + H(+) [RHEA:11224]
Member: UDP-N-acetylmuramate dehydrogenase (EC 1.3.1.98). Genes: murB (CA834_06750, A0A265UVB4)
  UDP-N-acetyl-alpha-D-muramate + NADP(+) = UDP-N-acetyl-3-O-(1-carboxyvinyl)-alpha-D-glucosamine + NADPH + H(+) [RHEA:12248]
Member: glutamate racemase (EC 5.1.1.3). Genes: murI (CA834_13130, A0A265UPK3)
  L-glutamate = D-glutamate [RHEA:12813]
Member: UDP-N-acetylmuramoyl-L-alanine--D-glutamate ligase (EC 6.3.2.9). Genes: murD (CA834_07345, A0A265UVQ4)
  UDP-N-acetyl-alpha-D-muramoyl-L-alanine + D-glutamate + ATP = UDP-N-acetyl-alpha-D-muramoyl-L-alanyl-D-glutamate + ADP + phosphate + H(+) [RHEA:16429]
Member: UDP-N-acetylglucosamine 1-carboxyvinyltransferase (EC 2.5.1.7). Genes: murA (CA834_03745, A0A265UWQ6)
  phosphoenolpyruvate + UDP-N-acetyl-alpha-D-glucosamine = UDP-N-acetyl-3-O-(1-carboxyvinyl)-alpha-D-glucosamine + phosphate [RHEA:18681]
Member: UDP-N-acetylmuramate--L-alanine ligase (EC 6.3.2.8). Genes: murC (CA834_07330, A0A265UVE8)
  UDP-N-acetyl-alpha-D-muramate + L-alanine + ATP = UDP-N-acetyl-alpha-D-muramoyl-L-alanine + ADP + phosphate + H(+) [RHEA:23372]
Member: UDP-N-acetylmuramoyl-L-alanyl-D-glutamate--2,6-diaminopimelate ligase (EC 6.3.2.13). Genes: murE (CA834_07355, A0A265UVC6)
  UDP-N-acetyl-alpha-D-muramoyl-L-alanyl-D-glutamate + meso-2,6-diaminopimelate + ATP = UDP-N-acetyl-alpha-D-muramoyl-L-alanyl-gamma-D-glutamyl-meso-2,6-diaminopimelate + ADP + phosphate + H(+) [RHEA:23676]
Member: UDP-N-acetylmuramoyl-tripeptide--D-alanyl-D-alanine ligase (EC 6.3.2.10). Genes: murF (CA834_13855, A0A265UPC1)
  D-alanyl-D-alanine + UDP-N-acetyl-alpha-D-muramoyl-L-alanyl-gamma-D-glutamyl-meso-2,6-diaminopimelate + ATP = UDP-N-acetyl-alpha-D-muramoyl-L-alanyl-gamma-D-glutamyl-meso-2,6-diaminopimeloyl-D-alanyl-D-alanine + ADP + phosphate + H(+) [RHEA:28374]
Member: phospho-N-acetylmuramoyl-pentapeptide-transferase (EC 2.7.8.13). Genes: mraY (CA834_07350, A0A265UVC5)
  UDP-N-acetyl-alpha-D-muramoyl-L-alanyl-gamma-D-glutamyl-meso-2,6-diaminopimeloyl-D-alanyl-D-alanine + di-trans,octa-cis-undecaprenyl phosphate = di-trans,octa-cis-undecaprenyl diphospho-N-acetyl-alpha-D-muramoyl-L-alanyl-D-glutamyl-meso-2,6-diaminopimeloyl-D-alanyl-D-alanine + UMP [RHEA:28386]
Member: undecaprenyldiphospho-muramoylpentapeptide beta-N-acetylglucosaminyltransferase (EC 2.4.1.227). Genes: murG (CA834_07335, A0A265UVB2)
  di-trans,octa-cis-undecaprenyl diphospho-N-acetyl-alpha-D-muramoyl-L-alanyl-D-glutamyl-meso-2,6-diaminopimeloyl-D-alanyl-D-alanine + UDP-N-acetyl-alpha-D-glucosamine = di-trans,octa-cis-undecaprenyl diphospho-[N-acetyl-alpha-D-glucosaminyl-(1->4)]-N-acetyl-alpha-D-muramoyl-L-alanyl-D-glutamyl-meso-2,6-diaminopimeloyl-D-alanyl-D-alanine + UDP + H(+) [RHEA:31227]

Pathway: peptidoglycan biosynthesis (cell wall biogenesis) in Winogradskyella aurantia.
